Entner-Doudoroff pathway in Fervidobacterium pennivorans DSM 9078

Genome GCF_000235405.2 (Thermotogota); 1 of 1 orthologous groups present.

- Eda, 2-keto-3-deoxy-6-phosphogluconate aldolase (COG0800; EC 4.1.2.14): FERPE_RS00655 (WP_014450759.1, 206 aa)
  2-dehydro-3-deoxy-6-phospho-D-gluconate = D-glyceraldehyde 3-phosphate + pyruvate
